Vancomycin resistance - Atlantibacter hermannii
KEGG pathway ahn01502
Organism: Atlantibacter hermannii (Prokaryotes > Bacteria > Enterobacteria > Atlantibacter)
Genes are placed on KEGG's reference pathway by orthology. The organism may not use every step.
Class: Human Diseases > Drug resistance: antimicrobial

[Genes]
ddlA (NCTC12129_01163): D-alanine--D-alanine ligase [K01921; EC 6.3.2.4]
ddlB (NCTC12129_04159): D-alanine--D-alanine ligase [K01921; EC 6.3.2.4]
alr (NCTC12129_04590): alanine racemase [K01775; EC 5.1.1.1]
dadX (NCTC12129_03090): alanine racemase, catabolic [K01775; EC 5.1.1.1]
murF_1 (NCTC12129_04170): UDP-N-acetylmuramoyl-tripeptide--D-alanyl-D-ala ni ne ligase [K01929; EC 6.3.2.10]
mraY (NCTC12129_04169): phospho-N-acetylmuramoyl-pentapeptide-transferase [K01000; EC 2.7.8.13]
murG_1 (NCTC12129_04164): UDP-N-acetylglucosamine--N-acetylmuramyl-(penta pe ptide pyrophosphoryl-undecaprenol N-acetylglucosamine transferase [K02563; EC 2.4.1.227]
